7,8-dihydroneopterin triphosphate biosynthesis in Natranaerovirga pectinivora

Class: Cofactor biosynthesis. Proteins placed by automatic annotation (unreviewed entries).

Sub-pathway: 7,8-dihydroneopterin triphosphate from GTP
Step 1 of 1: GTP cyclohydrolase I (EC 3.5.4.16). Genes: folE (EDC18_10739, A0A4R3MM09)
  GTP + H2O = 7,8-dihydroneopterin 3'-triphosphate + formate + H(+) [RHEA:17473]
